A KEGG organism pathway
Organism: Sciurus carolinensis (gray squirrel) (Eukaryotes > Animals > Mammals > Rodents)
Projected from a reference pathway through KEGG orthologs, so not all of it need apply to this organism.

[Interactions and regulation (reference wiring, genes placed by orthology)]
* F11r group (F11r, Jam2, Jam3, Igsf5) binds Tjp1.
* Adam17 activates Hbegf.
* Hbegf activates Egfr.
* Cxcl8/124994380 [IL8] activates Cxcr1/Cxcr2.
* Cxcr1/Cxcr2 acts indirectly on Adam10.
* Adam10 activates Hbegf.
* Csk inhibits Src/Lyn.
* Pak1 activates Map3k14.
* Pak1 acts indirectly on Map2k4 (phosphorylation).
* Map3k14 activates the complex of Chuk + Ikbkg + Ikbkb by phosphorylation.
* Map2k4 activates Mapk8/Mapk9/Mapk10 by phosphorylation.
* Mapk8/Mapk9/Mapk10 activates Fam228a/Jun.
* Fam228a/Jun induces expression of Cxcl8/124994380 [IL8] and 124994036 [CXCL1_2_3]/124994608 [CXCL1_2_3].
* Chuk phosphorylates Nfkbia.
* Nfkbia dissociates from Nfkb1/Rela.
* Nfkb1/Rela induces expression of Ccl5, 124994036 [CXCL1_2_3]/124994608 [CXCL1_2_3] and Cxcl8/124994380 [IL8].
* Ikbkb phosphorylates Nfkbia.
* Mapk12 group (Mapk12, Mapk11, Mapk14, Mapk13, 124978202 [P38]) induces expression of Cxcl8/124994380 [IL8] and 124994036 [CXCL1_2_3]/124994608 [CXCL1_2_3].
* Ptprz1 acts indirectly on Git1 (phosphorylation).
* Nod1 acts indirectly on Nfkb1/Rela.
* Atp6v1h group (Atp6v1h, Atp6v1a, Atp6v0d1, Atp6v0d2, Atp6v1b1, Atp6v1b2, Atp6v1c1, Atp6v1c2, Atp6v1d, Atp6v1e2, Atp6v1e1, Atp6v1f, Atp6v1g3, Atp6v1g1, Atp6v1g2, Atp6v0e1, Atp6v0e2, Tcirg1, Atp6v0a1, Atp6v0a2, Atp6v0a4, Atp6v0c, Atp6v0b, Atp6ap1, 124980311 [ATPeV1B], 124983491 [ATPeV1F], 124966755 [ATPeV1G], 124987587 [ATPeV1G], 124995009 [ATPeV1G], 124970482 [ATPeV0C]) is linked to H+ (relation type not given).

[Genes]
* Plcg1 (124977089): 1-phosphatidylinositol 4,5-bisphosphate phosphodiesterase gamma-1 [K01116; EC 3.1.4.11]
* Atp6v1h (124958379): V-type proton ATPase subunit H isoform X1 [K02144]
* Atp6v1a (124993037): V-type proton ATPase catalytic subunit A [K02145; EC 7.1.2.2]
* Atp6v0d1 (124967243): V-type proton ATPase subunit d 1 [K02146]
* Atp6v0d2 (124990674): V-type proton ATPase subunit d 2 [K02146]
* Atp6v1b1 (124962679): V-type proton ATPase subunit B, kidney isoform [K02147]
* 124980311: LOW QUALITY PROTEIN: V-type proton ATPase subunit B, brain isoform-like [K02147]
* Atp6v1b2 (124983636): V-type proton ATPase subunit B, brain isoform [K02147]
* Atp6v1c1 (124958849): V-type proton ATPase subunit C 1 [K02148]
* Atp6v1c2 (124963712): V-type proton ATPase subunit C 2 isoform X1 [K02148]
* Atp6v1d (124975913): V-type proton ATPase subunit D [K02149]
* Atp6v1e2 (124962698): V-type proton ATPase subunit E 2-like [K02150]
* Atp6v1e1 (124982547): V-type proton ATPase subunit E 1 [K02150]
* 124983491: V-type proton ATPase subunit F [K02151]
* Atp6v1f (124990678): V-type proton ATPase subunit F [K02151]
* Atp6v1g3 (124962337): V-type proton ATPase subunit G 3 [K02152]
* Atp6v1g1 (124963955): V-type proton ATPase subunit G 1 [K02152]
* 124966755: V-type proton ATPase subunit G 1-like [K02152]
* 124987587: V-type proton ATPase subunit G 2-like isoform X1 [K02152]
* Atp6v1g2 (124988117): V-type proton ATPase subunit G 2 [K02152]
* 124995009: V-type proton ATPase subunit G 1-like [K02152]
* Atp6v0e1 (124987519): V-type proton ATPase subunit e 1 [K02153]
* Atp6v0e2 (124991939): V-type proton ATPase subunit e 2 [K02153]
* Tcirg1 (124958896): V-type proton ATPase 116 kDa subunit a 3-like isoform X1 [K02154]
* Atp6v0a1 (124979733): V-type proton ATPase 116 kDa subunit a 1 isoform X1 [K02154]
* Atp6v0a2 (124990219): V-type proton ATPase 116 kDa subunit a 2 isoform X1 [K02154]
* Atp6v0a4 (124990720): V-type proton ATPase 116 kDa subunit a 4 isoform X1 [K02154]
* Atp6v0c (124970409): V-type proton ATPase 16 kDa proteolipid subunit c [K02155]
* 124970482: V-type proton ATPase 16 kDa proteolipid subunit c-like [K02155]
* 124972492: LOW QUALITY PROTEIN: caspase-3-like [K02187; EC 3.4.22.56]
* Casp3 (124983898): caspase-3 isoform X1 [K02187; EC 3.4.22.56]
* Nfkb1 (124994613): nuclear factor NF-kappa-B p105 subunit [K02580]
* Atp6v0b (124990881): V-type proton ATPase 21 kDa proteolipid subunit c'' isoform X1 [K03661]
* Atp6ap1 (124971871): V-type proton ATPase subunit S1 [K03662]
* Cxcr1 (124980660): C-X-C chemokine receptor type 1-like [K04175]
* Egfr (124990601): epidermal growth factor receptor isoform X1 [K04361; EC 2.7.10.1]
* Rac1 (124970154): ras-related C3 botulinum toxin substrate 1 isoform X1 [K04392]
* 124971456: ras-related C3 botulinum toxin substrate 1-like [K04392]
* Cdc42 (124980858): cell division control protein 42 homolog isoform X1 [K04393]
* 124990642: cell division control protein 42 homolog [K04393]
* 124993558: cell division control protein 42 homolog [K04393]
* Pak1 (124958584): serine/threonine-protein kinase PAK 1 [K04409; EC 2.7.11.1]
* Map2k4 (124980435): LOW QUALITY PROTEIN: dual specificity mitogen-activated protein kinase kinase 4-like [K04430; EC 2.7.12.2]
* Mapk8 (124984745): mitogen-activated protein kinase 8 isoform X1 [K04440; EC 2.7.11.24]
* Mapk9 (124986765): mitogen-activated protein kinase 9 isoform X1 [K04440; EC 2.7.11.24]
* Mapk10 (124994121): mitogen-activated protein kinase 10 isoform X1 [K04440; EC 2.7.11.24]
* 124978202: mitogen-activated protein kinase 14-like isoform X1 [K04441; EC 2.7.11.24]
* Mapk12 (124982485): mitogen-activated protein kinase 12 isoform X1 [K04441; EC 2.7.11.24]
* Mapk11 (124982486): LOW QUALITY PROTEIN: mitogen-activated protein kinase 11-like [K04441; EC 2.7.11.24]
* Mapk14 (124988515): mitogen-activated protein kinase 14 isoform X1 [K04441; EC 2.7.11.24]
* Mapk13 (124989076): mitogen-activated protein kinase 13 [K04441; EC 2.7.11.24]
* Fam228a (124963740): transcription factor AP-1 [K04448]
* Jun (124991717): transcription factor AP-1 [K04448]
* Map3k14 (124980247): mitogen-activated protein kinase kinase kinase 14 [K04466; EC 2.7.11.25]
* Chuk (124985256): inhibitor of nuclear factor kappa-B kinase subunit alpha isoform X1 [K04467; EC 2.7.11.10]
* Nfkbia (124978214): NF-kappa-B inhibitor alpha [K04734]
* Rela (124960546): transcription factor p65 [K04735]
* Cxcr2 (124980526): C-X-C chemokine receptor type 2-like [K05050]
* Met (124990426): hepatocyte growth factor receptor [K05099; EC 2.7.10.1]
* 124994036: C-X-C motif chemokine 1/2/3 [K05505]
* 124994608: C-X-C motif chemokine 1/2/3 [K05505]
* Tjp1 (124975977): tight junction protein 1 [K05701]
* Src (124977049): proto-oncogene tyrosine-protein kinase Src isoform X1 [K05704; EC 2.7.10.2]
* Csk (124977056): tyrosine-protein kinase CSK [K05728; EC 2.7.10.4]
* Git1 (124979113): ARF GTPase-activating protein GIT1 isoform X1 [K05737]
* Lyn (124985502): tyrosine-protein kinase Lyn isoform X1 [K05854; EC 2.7.10.2]
* Plcg2 (124966613): 1-phosphatidylinositol 4,5-bisphosphate phosphodiesterase gamma-2 [K05859; EC 3.1.4.11]
* Adam17 (124962735): disintegrin and metalloproteinase domain-containing protein 17 isoform X1 [K06059; EC 3.4.24.86]
* F11r (124977938): junctional adhesion molecule 1 [K06089]
* Adam10 (124976191): disintegrin and metalloproteinase domain-containing protein 10 [K06704; EC 3.4.24.81]
* Jam2 (124993034): junctional adhesion molecule 2 [K06735]
* Jam3 (124959713): junctional adhesion molecule 3 [K06785]
* Igsf5 (124993418): junctional adhesion molecule 4 [K06786]
* Ikbkb (124983354): inhibitor of nuclear factor kappa-B kinase subunit beta isoform X1 [K07209; EC 2.7.11.10]
* Ikbkg (124971778): inhibitor of nuclear factor kappa-B kinase subunit gamma [K07210]
* Ptpn11 (124990645): tyrosine-protein phosphatase non-receptor type 11 isoform X1 [K07293; EC 3.1.3.48]
* Ptprz1 (124990540): receptor-type tyrosine-protein phosphatase zeta isoform X1 [K08114; EC 3.1.3.48]
* Hbegf (124987586): proheparin-binding EGF-like growth factor [K08523]
* Nod1 (124990946): nucleotide-binding oligomerization domain-containing protein 1 [K08727]
* 124994380: interleukin 8 [K10030]
* Cxcl8 (124994632): interleukin 8 [K10030]
* Ccl5 (124980286): C-C motif chemokine 5 [K12499]

The pathway described above: Epithelial cell signaling in Helicobacter pylori infection - Sciurus carolinensis (gray squirrel)
KEGG pathway ncar05120
Class: Human Diseases > Infectious disease: bacterial
